L-homocysteine biosynthesis in Brevundimonas variabilis

Class: Amino-acid biosynthesis. Proteins placed by automatic annotation (unreviewed entries).

Sub-pathway: L-homocysteine from S-adenosyl-L-homocysteine
Step 1 of 1: adenosylhomocysteinase (EC 3.13.2.1). Genes: ahcY (GGR13_000348, A0A7W9FCU1)
  S-adenosyl-L-homocysteine + H2O = L-homocysteine + adenosine [RHEA:21708]
